Fatty acid beta-oxidation in Paraoerskovia marina

Class: Lipid metabolism. Proteins placed by automatic annotation (unreviewed entries).

Member: 3-hydroxyacyl-CoA dehydrogenase (EC 1.1.1.35). Genes: SAMN04489860_1615 (A0A1H1SFE3)
  a (3S)-3-hydroxyacyl-CoA + NAD(+) = a 3-oxoacyl-CoA + NADH + H(+) [RHEA:22432]
